TCA cycle VII (acetate-producers) in Ectocarpus subulatus
Subsystem of phaeogem Ectocarpus subulatus, a genome-scale metabolic model of Ectocarpus subulatus. It holds 4 reactions and 29 genes.

1. Citrate oxaloacetate-lyase ((pro-3S)-CH2COO- -> acetyl-CoA)
   acetyl-CoA + H2O + oxaloacetate -> citrate + CoA + H+  (cytosol)
   Genes: (EsuBft5382_2) or (EsuBft204_31)

2. (S)-Malate hydro-lyase
   (S)-malate <-> fumarate + H2O  (cytosol)
   Genes: (EsuBft360_6) or (EsuBft1752_2 and EsuBft1752_4 and EsuBft2757_4) or (EsuBft117_10) or (EsuBft1338_3) or (EsuBft1752_5) or (EsuBft360_8) or (EsuBft360_7)

3. RXN-14971
   an electron-transfer quinone + succinate <-> an electron-transfer quinol + fumarate  (cytosol)
   Genes: (EsuBft58_27) or (EsuBft1820_4) or (EsuBft344_11) or (EsuBft214_25) or (EsuBft621_5) or (EsuBft869_5) or (EsuBft869_6) or (EsuBft1820_5) or (EsuBft869_10) or (EsuBft869_11) or (EsuBft869_8) or (EsuBft869_2) or (EsuBft869_12) or (EsuBft869_3) or (EsuBft869_7) or (EsuBft869_9) or (EsuBft869_4)

4. IDH (ambiguous)
   D-threo-isocitrate + NADP+ <-> 2-oxoglutarate + CO2 + NADPH  (cytosol)
   Genes: EsuBft315_6

Genes: EsuBft5382_2, EsuBft204_31, EsuBft360_6, EsuBft1752_2, EsuBft1752_4, EsuBft2757_4, EsuBft117_10, EsuBft1338_3, EsuBft1752_5, EsuBft360_8, EsuBft360_7, EsuBft315_6, EsuBft58_27, EsuBft1820_4, EsuBft344_11, EsuBft214_25, EsuBft621_5, EsuBft869_5, EsuBft869_6, EsuBft1820_5, EsuBft869_10, EsuBft869_11, EsuBft869_8, EsuBft869_2, EsuBft869_12, EsuBft869_3, EsuBft869_7, EsuBft869_9, EsuBft869_4